GDP-alpha-D-mannose biosynthesis in Rhodanobacter fulvus Jip2

Class: Nucleotide-sugar biosynthesis. Proteins placed by automatic annotation (unreviewed entries).

Sub-pathway: GDP-alpha-D-mannose from alpha-D-mannose 1-phosphate (GTP route)
Step 1 of 1: mannose-1-phosphate guanylyltransferase (EC 2.7.7.13). Genes: UU9_03128 (I4VX68)
  alpha-D-mannose 1-phosphate + GTP + H(+) = GDP-alpha-D-mannose + diphosphate [RHEA:15229]
